# Carbohydrate metabolism > starch metabolism > granule initiation > initiation factor (PTST3)

Organism: Amborella trichopoda
Source: MapMan bin assignment (PLAZA 5.0)

Genes assigned to this bin (1):
- ATR1126G054

Identifier: 3.2.1.2
Parent bin: Carbohydrate metabolism > starch metabolism > granule initiation
